Tetrahydrofolate biosynthesis in Flavisphingopyxis soli

Class: Cofactor biosynthesis. Proteins placed by automatic annotation (unreviewed entries).

Sub-pathway: 5,6,7,8-tetrahydrofolate from 7,8-dihydrofolate
Step 1 of 1: dihydrofolate reductase (EC 1.5.1.3). Genes: FSZ31_12595 (A0A5C6U6M4)
  (6S)-5,6,7,8-tetrahydrofolate + NADP(+) = 7,8-dihydrofolate + NADPH + H(+) [RHEA:15009]

Not placed at a step:
Other members. Genes: folK (FSZ31_06045, A0A5C6ULV1)
